Isopentenyl diphosphate biosynthesis via DXP pathway in Candidatus Borkfalkia ceftriaxoniphila

Class: Isoprenoid biosynthesis. Proteins placed by automatic annotation (unreviewed entries).

Sub-pathway: isopentenyl diphosphate from 1-deoxy-D-xylulose 5-phosphate
Step 1 of 6: 1-deoxy-D-xylulose-5-phosphate reductoisomerase (EC 1.1.1.267). Genes: dxr (ESZ91_05615, A0A4Q2KB69)
  2-C-methyl-D-erythritol 4-phosphate + NADP(+) = 1-deoxy-D-xylulose 5-phosphate + NADPH + H(+) [RHEA:13717]
Step 3 of 6: 4-(cytidine 5'-diphospho)-2-C-methyl-D-erythritol kinase (EC 2.7.1.148). Genes: ispE (ESZ91_04840, A0A4Q2KCT8)
  4-CDP-2-C-methyl-D-erythritol + ATP = 4-CDP-2-C-methyl-D-erythritol 2-phosphate + ADP + H(+) [RHEA:18437]
Step 4 of 6: 2-C-methyl-D-erythritol 2,4-cyclodiphosphate synthase (EC 4.6.1.12); 2-C-methyl-D-erythritol 4-phosphate cytidylyltransferase (EC 2.7.7.60). Genes: ispF (ESZ91_07190, A0A4Q2KE28)
  4-CDP-2-C-methyl-D-erythritol 2-phosphate = 2-C-methyl-D-erythritol 2,4-cyclic diphosphate + CMP [RHEA:23864]
  2-C-methyl-D-erythritol 4-phosphate + CTP + H(+) = 4-CDP-2-C-methyl-D-erythritol + diphosphate [RHEA:13429]
Step 5 of 6: (E)-4-hydroxy-3-methylbut-2-enyl-diphosphate synthase (flavodoxin) (EC 1.17.7.3). Genes: ispG (ESZ91_10135, A0A4V1QUN1)
  (2E)-4-hydroxy-3-methylbut-2-enyl diphosphate + oxidized [flavodoxin] + H2O + 2 H(+) = 2-C-methyl-D-erythritol 2,4-cyclic diphosphate + reduced [flavodoxin] [RHEA:43604]
Step 6 of 6: 4-hydroxy-3-methylbut-2-enyl diphosphate reductase (EC 1.17.7.4). Genes: ispH (ESZ91_11145, A0A4V1QUM0)
  isopentenyl diphosphate + 2 oxidized [2Fe-2S]-[ferredoxin] + H2O = (2E)-4-hydroxy-3-methylbut-2-enyl diphosphate + 2 reduced [2Fe-2S]-[ferredoxin] + 2 H(+) [RHEA:24488]
  dimethylallyl diphosphate + 2 oxidized [2Fe-2S]-[ferredoxin] + H2O = (2E)-4-hydroxy-3-methylbut-2-enyl diphosphate + 2 reduced [2Fe-2S]-[ferredoxin] + 2 H(+) [RHEA:24825]
